D-alanine biosynthesis in Methylomusa anaerophila

Class: Amino-acid biosynthesis. Proteins placed by automatic annotation (unreviewed entries).

Sub-pathway: D-alanine from L-alanine
Step 1 of 1: alanine racemase (EC 5.1.1.1). Genes: alr (MAMMFC1_01446, A0A348AI87)
  L-alanine = D-alanine [RHEA:20249]
